# Photosynthesis > photorespiration > aminotransferase activities

Organism: Elaeis guineensis
Source: MapMan bin assignment (PLAZA 5.0)

Photosynthesis > photorespiration > aminotransferase activities > serine-glyoxylate transaminase (2):
- p5.00_sc01085_p0002
- p5.00_sc00032_p0075

Identifier: 1.3.3
Parent bin: Photosynthesis > photorespiration
Child terms with annotated genes: Photosynthesis > photorespiration > aminotransferase activities > serine-glyoxylate transaminase (2)
